Trehalose biosynthesis in Burkholderia ambifaria AMMD

Class: Glycan biosynthesis. Proteins placed by automatic annotation (unreviewed entries).

Member: alpha,alpha-trehalose-phosphate synthase (UDP-forming) (EC 2.4.1.15). Genes: Bamb_3873 (Q0B8U6), Bamb_2438 (Q0BCX9), Bamb_1036 (Q0BGX8)
  D-glucose 6-phosphate + UDP-alpha-D-glucose = alpha,alpha-trehalose 6-phosphate + UDP + H(+) [RHEA:18889]
Member: trehalose-phosphatase (EC 3.1.3.12). Genes: Bamb_1035 (Q0BGX9)
  alpha,alpha-trehalose 6-phosphate + H2O = alpha,alpha-trehalose + phosphate [RHEA:23420]
Other members. Genes: Bamb_5594 (Q0B3Y2)
